# A0A8I6ALZ8
Organism: Rattus norvegicus (translated from human by orthology)
Identifier: A0A8I6ALZ8

Regulation collected from pathway and interaction resources:
A0A8I5ZYM4 acts on A0A8I6ALZ8 [HINT, NetPath, PhosphoPoint; PMID 26496610, 29568061, 32707033, 33961781, 17000779]
Binding partners, no direction known: A6J9I8 [HINT, IntAct, SPIKE; PMID 14576168, 15175163, 24882805, 33961781, 35271311, 17145710]; A6JNB4 [HINT, IntAct; PMID 24882805, 33707221, 33902107, 33958484, 33961781, 35271311, 36201575]; A6JV08 [HINT, SPIKE; PMID 12584197, 14576168, 15175163, 24882805, 33961781, 35271311, 17145710]; A6KIJ0 [HINT, SPIKE; PMID 32707033, 33961781, 17145710]; Med1 [HINT, NetPath; PMID 33961781, 35271311, 17000779]; Med12 [HINT, NetPath; PMID 26496610, 33961781, 35271311, 17000779]; Med14 [HINT, SPIKE; PMID 33958484, 35271311, 36201575, 17145710]; Med18 [HINT, IntAct; PMID 24882805, 33961781]; Med23 [HINT, NetPath; PMID 33961781, 35271311, 17000779]; Med26 [HINT, SPIKE; PMID 15175163, 21729782, 17145710]; Med28 [HINT, IntAct; PMID 24882805, 33961781, 35271311]; Med8 [HINT, HPRD; PMID 33707221, 33902107, 33958484, 35271311, 36201575, 12584197]; Med9 [HINT, HPRD, SPIKE; PMID 14638676, 15175163, 35271311, 17145710]; Smad1 [HPRD, SPIKE; PMID 12167862]; Smad2 [HPRD, SPIKE; PMID 12167862]